L-histidine degradation into L-glutamate in Flavobacterium crassostreae

Class: Amino-acid degradation. Proteins placed by automatic annotation (unreviewed entries).

Sub-pathway: N-formimidoyl-L-glutamate from L-histidine
Step 1 of 3: histidine ammonia-lyase (EC 4.3.1.3). Genes: LPBF_12290 (A0A1B9DKK6)
  L-histidine = trans-urocanate + NH4(+) [RHEA:21232]
Step 2 of 3: urocanate hydratase (EC 4.2.1.49). Genes: LPBF_03865 (A0A1B9E839)
  4-imidazolone-5-propanoate = trans-urocanate + H2O [RHEA:13101]
Step 3 of 3: imidazolonepropionase (EC 3.5.2.7). Genes: hutI (LPBF_09610, A0A1B9DYV6)
  4-imidazolone-5-propanoate + H2O = N-formimidoyl-L-glutamate [RHEA:23660]
